Adenosylcobalamin biosynthesis in Oxalobacter paraformigenes

Class: Cofactor biosynthesis. Proteins placed by automatic annotation (unreviewed entries).

Other members. Genes: cobD (OFAG_01441, C3X502)
